Organism: Zostera marina
Source: MapMan bin assignment (PLAZA 5.0)

Genes assigned to this bin (3):
- Zosma01g25690
- Zosma04g17410
- Zosma04g17420

MapMan bin: Chromatin organisation > DNA methylation > RNA-independent DNA methylation > regulatory cofactor (ORTH/VIM)
Identifier: 12.5.2.3
Parent bin: Chromatin organisation > DNA methylation > RNA-independent DNA methylation
